RNA processing > RNA modification > tRNA methylation > TRM6-TRM61 tRNA adenosine-methyltransferase complex > component TRM6
Utricularia gibba, MapMan bin assignment (PLAZA 5.0)

Identifier: 16.5.7.1.2
Parent bin: RNA processing > RNA modification > tRNA methylation > TRM6-TRM61 tRNA adenosine-methyltransferase complex

Genes assigned to this bin (1):
- unitig_749.g13859
